Predicted complex ABCB9-ADCK2-KCNJ12-KCNMB3
Organism: Homo sapiens
Complex Portal accession: CPX-14799

Components:
1. KCNJ12 (ATP-sensitive inward rectifier potassium channel 12, UniProt Q14500)
2. ADCK2 (Uncharacterized aarF domain-containing protein kinase 2, UniProt Q7Z695)
3. ABCB9 (ABC-type oligopeptide transporter ABCB9, UniProt Q9NP78)
4. KCNMB3 (Calcium-activated potassium channel subunit beta-3, UniProt Q9NPA1)

hu.MAP: huMAP3_13438.1
Evidence: machine learning method evidence used in automatic assertion (ECO:0008004)